RNA biosynthesis > RNA polymerase II-dependent transcription > RNA polymerase-II assembly and nuclear import > nuclear import factor (GPN1/QQT2)
Oryza sativa Kitaake, MapMan bin assignment (PLAZA 5.0)

Identifier: 15.3.1.3
Parent bin: RNA biosynthesis > RNA polymerase II-dependent transcription > RNA polymerase-II assembly and nuclear import

Genes assigned to this bin (1):
- OsKitaake03g154900
